Urate degradation in Pseudosulfitobacter pseudonitzschiae

Class: Purine metabolism. Proteins placed by automatic annotation (unreviewed entries).

Other members. Genes: SUH3_05300 (A0A073IYE1), uao (SULPSESMR1_02900, A0A221K3V3), uao (SULPSESMR1_04878, A0A221K6D6)
